FAD biosynthesis in Desmospora activa DSM 45169

Class: Cofactor biosynthesis. Proteins placed by automatic annotation (unreviewed entries).

Sub-pathway: FAD from FMN
Step 1 of 1: FAD synthase (EC 2.7.7.2); riboflavin kinase (EC 2.7.1.26). Genes: C8J48_1556 (A0A2T4ZAR5)
  FMN + ATP + H(+) = FAD + diphosphate [RHEA:17237]
  riboflavin + ATP = FMN + ADP + H(+) [RHEA:14357]
